Carbon fixation pathways in prokaryotes - Lactococcus lactis subsp. lactis NCDO 2118
KEGG pathway llx00720
Organism: Lactococcus lactis subsp. lactis NCDO 2118 (Prokaryotes > Bacteria > Bacilli > Lactococcus)
Projected from a reference pathway through KEGG orthologs, so not all of it need apply to this organism.
Class: Metabolism > Energy metabolism

[Phosphate acetyltransferase-acetate kinase pathway, acetyl-CoA => acetate (module M00579, complete in this genome)]
(1) Acetyl-CoA <=> Acetyl phosphate. Acetyl-CoA + Orthophosphate <=> CoA + Acetyl phosphate (R00230, EC 2.3.1.8). Catalysed by phosphate acetyltransferase: pta (NCDO2118_1760).
(2) Acetyl phosphate <=> Acetate. ATP + Acetate <=> ADP + Acetyl phosphate (R00315, EC 2.7.2.1). Catalysed by acetate kinase: ackA2 (NCDO2118_2121), ackA1 (NCDO2118_2122).

[Further reactions]
Acetyl-CoA => Malonyl-CoA. ATP + Acetyl-CoA + HCO3- <=> ADP + Orthophosphate + Malonyl-CoA (R00742, EC 6.4.1.2). Catalysed by acetyl-CoA carboxylase, biotin carboxylase subunit: accC (NCDO2118_0794); acetyl-CoA carboxylase carboxyl transferase subunit alpha: accA (NCDO2118_0796); acetyl-CoA carboxylase carboxyl transferase subunit beta: accD (NCDO2118_0795); acetyl-CoA carboxylase biotin carboxyl carrier protein: accB (NCDO2118_0792).
Acetoacetyl-CoA => Acetyl-CoA. 2 Acetyl-CoA <=> CoA + Acetoacetyl-CoA (R00238, EC 2.3.1.9). Catalysed by acetyl-CoA C-acetyltransferase: thiL (NCDO2118_1592), fadA (NCDO2118_1890).
Pyruvate => Oxaloacetate. ATP + Pyruvate + HCO3- <=> ADP + Orthophosphate + Oxaloacetate (R00344, EC 6.4.1.1). Catalysed by pyruvate carboxylase: pycA (NCDO2118_0647).
2-Oxoglutarate => Isocitrate. Isocitrate + NADP+ <=> 2-Oxoglutarate + CO2 + NADPH + H+ (R00267, EC 1.1.1.42). Catalysed by isocitrate dehydrogenase: icd (NCDO2118_0650).
Isocitrate => cis-Aconitate. Isocitrate <=> cis-Aconitate + H2O (R01900, EC 4.2.1.3). Catalysed by aconitate hydratase: citB (NCDO2118_0649).
cis-Aconitate => Citrate. Citrate <=> cis-Aconitate + H2O (R01325, EC 4.2.1.3). Catalysed by aconitate hydratase: citB.
Formate + Tetrahydrofolate => 10-Formyltetrahydrofolate. Tetrahydrofolate + Formate + ATP <=> ADP + Orthophosphate + 10-Formyltetrahydrofolate (R00943, EC 6.3.4.3). Catalysed by formate--tetrahydrofolate ligase: fhs (NCDO2118_0999).
10-Formyltetrahydrofolate => 5,10-Methenyltetrahydrofolate. 5,10-Methenyltetrahydrofolate + H2O <=> 10-Formyltetrahydrofolate + H+ (R01655, EC 3.5.4.9). Catalysed by methylenetetrahydrofolate dehydrogenase (NADP+) / methenyltetrahydrofolate cyclohydrolase: folD (NCDO2118_0866).
5,10-Methenyltetrahydrofolate => 5,10-Methylenetetrahydrofolate. 5,10-Methylenetetrahydrofolate + NADP+ <=> 5,10-Methenyltetrahydrofolate + NADPH (R01220, EC 1.5.1.5). Catalysed by methylenetetrahydrofolate dehydrogenase (NADP+) / methenyltetrahydrofolate cyclohydrolase: folD.
5,10-Methylenetetrahydrofolate => 5-Methyltetrahydrofolate. 5-Methyltetrahydrofolate + NAD+ <=> 5,10-Methylenetetrahydrofolate + NADH + H+ (R07168, EC 1.5.1.54). Catalysed by methylenetetrahydrofolate reductase (NADH): metF (NCDO2118_1283).

[Modules complete in this genome]
Phosphate acetyltransferase-acetate kinase pathway, acetyl-CoA => acetate (M00579)
